SLC25A38
Organism: Homo sapiens
Evidence: text mining, prediction, high-throughput screens or automatic expansion of pathway diagrams; not curated as such by hand
Identifier: Q96DW6
Protein name: Mitochondrial glycine transporter

Text-mined or predicted regulation:
Transcription factors without a cited paper, each regulates transcription of SLC25A38: CTCF, E2F1, E2F4, ETS1, FOS, HNF4A, MITF, STAT1, TFAP2C [PAZAR, DoRothEA confidence D]; USF1 [ENCODE-proximal]; USF2 [ENCODE-proximal, ReMap, DoRothEA confidence D]